A KEGG organism pathway
Organism: Microbacterium binotii (Prokaryotes > Bacteria > Actinomycetota > Microbacterium)
The steps and any description are KEGG's general ones. This genome's genes are matched to them by orthology.
Only part of this genome's gene assignments is listed here.

## Reaction sequence 1 (genes listed for only part of it)
1. Phosphoenolpyruvate + D-Erythrose 4-phosphate => 2-Dehydro-3-deoxy-D-arabino-heptonate 7-phosphate. Phosphoenolpyruvate + D-Erythrose 4-phosphate + H2O <=> 2-Dehydro-3-deoxy-D-arabino-heptonate 7-phosphate + Orthophosphate (R01826, EC 2.5.1.54). Catalysed by 3-deoxy-7-phosphoheptulonate synthase: LXM64_10080.
2. 2-Dehydro-3-deoxy-D-arabino-heptonate 7-phosphate => 3-Dehydroquinate. 2-Dehydro-3-deoxy-D-arabino-heptonate 7-phosphate <=> 3-Dehydroquinate + Orthophosphate (R03083, EC 4.2.3.4). Catalysed by 3-dehydroquinate synthase: aroB (LXM64_08720).
3. 3-Dehydroquinate <=> 3-Dehydroshikimate. 3-Dehydroquinate <=> 3-Dehydroshikimate + H2O (R03084, EC 4.2.1.10). Catalysed by 3-dehydroquinate dehydratase II: aroQ (LXM64_08690).
4. 3-Dehydroshikimate <=> Shikimate. Reaction R02413.
5. Shikimate => Shikimate 3-phosphate. ATP + Shikimate <=> ADP + Shikimate 3-phosphate (R02412, EC 2.7.1.71). Catalysed by shikimate kinase: LXM64_08725.
6. Shikimate 3-phosphate <=> 5-O-(1-Carboxyvinyl)-3-phosphoshikimate. Phosphoenolpyruvate + Shikimate 3-phosphate <=> Orthophosphate + 5-O-(1-Carboxyvinyl)-3-phosphoshikimate (R03460, EC 2.5.1.19). Catalysed by 3-phosphoshikimate 1-carboxyvinyltransferase: aroA (LXM64_11790).
7. 5-O-(1-Carboxyvinyl)-3-phosphoshikimate => Chorismate. 5-O-(1-Carboxyvinyl)-3-phosphoshikimate <=> Chorismate + Orthophosphate (R01714, EC 4.2.3.5). Catalysed by chorismate synthase: aroC (LXM64_08730).

## Reaction sequence 2 (genes listed for only part of it)
1. Chorismate => Anthranilate. Reaction R00985 or R00986.
2. Anthranilate <=> N-(5-Phospho-D-ribosyl)anthranilate. N-(5-Phospho-D-ribosyl)anthranilate + Diphosphate <=> Anthranilate + 5-Phospho-alpha-D-ribose 1-diphosphate (R01073, EC 2.4.2.18). Catalysed by anthranilate phosphoribosyltransferase: trpD (LXM64_09855).
3. N-(5-Phospho-D-ribosyl)anthranilate <=> 1-(2-Carboxyphenylamino)-1-deoxy-D-ribulose 5-phosphate (R03509, EC 5.3.1.24). Catalysed by phosphoribosyl isomerase A: priA (LXM64_10795).
4. 1-(2-Carboxyphenylamino)-1-deoxy-D-ribulose 5-phosphate <=> Indoleglycerol phosphate. 1-(2-Carboxyphenylamino)-1-deoxy-D-ribulose 5-phosphate <=> Indoleglycerol phosphate + CO2 + H2O (R03508, EC 4.1.1.48). Catalysed by indole-3-glycerol phosphate synthase: trpC (LXM64_08525).
5. Indoleglycerol phosphate <=> L-Tryptophan. L-Serine + Indoleglycerol phosphate <=> L-Tryptophan + D-Glyceraldehyde 3-phosphate + H2O (R02722, EC 4.2.1.20). Catalysed by tryptophan synthase alpha chain: trpA (LXM64_08515); tryptophan synthase beta chain: trpB (LXM64_08520).

## Reaction sequence 3
1. Chorismate <=> Prephenate (R01715, EC 5.4.99.5). Catalysed by chorismate mutase: LXM64_00470.
2. Prephenate => Phenylpyruvate. Prephenate <=> Phenylpyruvate + H2O + CO2 (R01373, EC 4.2.1.51). Catalysed by prephenate dehydratase: pheA (LXM64_13865).
3. Phenylpyruvate <=> L-Phenylalanine. L-Phenylalanine + 2-Oxoglutarate <=> Phenylpyruvate + L-Glutamate (R00694, EC 2.6.1.1, 2.6.1.9). Catalysed by aspartate aminotransferase: LXM64_03885; histidinol-phosphate aminotransferase: LXM64_10810, LXM64_15660.

## Reaction sequence 4
1. Chorismate <=> Prephenate. Reaction R01715 (LXM64_00470), as in step 1 of reaction sequence 3.
2. Prephenate <=> 3-(4-Hydroxyphenyl)pyruvate. Prephenate + NAD+ <=> 3-(4-Hydroxyphenyl)pyruvate + CO2 + NADH + H+ (R01728, EC 1.3.1.12). Catalysed by prephenate dehydrogenase: LXM64_10475.
3. 3-(4-Hydroxyphenyl)pyruvate <=> L-Tyrosine. L-Tyrosine + 2-Oxoglutarate <=> 3-(4-Hydroxyphenyl)pyruvate + L-Glutamate (R00734, EC 2.6.1.1, 2.6.1.9). Catalysed by aspartate aminotransferase: LXM64_03885; histidinol-phosphate aminotransferase: LXM64_10810, LXM64_15660.

## Further reactions
* L-Arogenate => L-Phenylalanine. L-Arogenate <=> L-Phenylalanine + H2O + CO2 (R00691, EC 4.2.1.51). Catalysed by prephenate dehydratase: pheA.
* 3-Dehydroshikimate => 3,4-Dihydroxybenzoate. 3-Dehydroshikimate <=> 3,4-Dihydroxybenzoate + H2O (R01627, EC 4.2.1.118). Catalysed by 3-dehydroshikimate dehydratase: LXM64_08695.
* Shikimate <=> 3-Dehydroshikimate. Shikimate + NAD+ <=> 3-Dehydroshikimate + NADH + H+ (R06847, EC 1.1.1.24). Catalysed by quinate/shikimate dehydrogenase (NAD+): LXM64_08715.
* Indoleglycerol phosphate <=> Indole. Indoleglycerol phosphate <=> Indole + D-Glyceraldehyde 3-phosphate (R02340, EC 4.2.1.20). Catalysed by tryptophan synthase alpha chain: trpA; tryptophan synthase beta chain: trpB.
* Indole => L-Tryptophan. L-Serine + Indole <=> L-Tryptophan + H2O (R00674, EC 4.2.1.20). Catalysed by tryptophan synthase alpha chain: trpA; tryptophan synthase beta chain: trpB.
* Quinate <=> 3-Dehydroquinate. Quinate + NAD+ <=> 3-Dehydroquinate + NADH + H+ (R01872, EC 1.1.1.24). Catalysed by quinate/shikimate dehydrogenase (NAD+): LXM64_08715.

The pathway described above: Phenylalanine, tyrosine and tryptophan biosynthesis - Microbacterium binotii
KEGG pathway mbin00400
Class: Metabolism > Amino acid metabolism

## Modules complete in this genome
* Shikimate pathway, phosphoenolpyruvate + erythrose-4P => chorismate (M00022)
